Sulfur relay system - Nitrincola iocasae
KEGG pathway nik04122
Organism: Nitrincola iocasae (Prokaryotes > Bacteria > other Gammaproteobacteria > Nitrincola)
Derived from the reference map by orthology, which does not show that the pathway is active here.
Class: Genetic Information Processing > Folding, sorting and degradation

[Interactions and regulation (reference wiring, genes placed by orthology)]
  nifS/F5I99_14495 [iscS] activates F5I99_07185 [TST]/F5I99_08585 [TST].
  nifS/F5I99_14495 [iscS] activates tusA/F5I99_12060 [tusA].
  tusA/F5I99_12060 [tusA] activates tusD.
  tusD activates tusC and F5I99_08745 [tusE].
  F5I99_08745 [tusE] activates mnmA by binding.
  nifS/F5I99_14495 [iscS] activates F5I99_15495 [moeB].
  dsrH activates tusC.
  nifS/F5I99_14495 [iscS] activates thiI.

[Genes]
  nifS (F5I99_00400): cysteine desulfurase NifS [K04487; EC 2.8.1.7]
  F5I99_14495: IscS subfamily cysteine desulfurase [K04487; EC 2.8.1.7]
  F5I99_07185: sulfurtransferase [K01011; EC 2.8.1.1, 2.8.1.2]
  F5I99_08585: sulfurtransferase [K01011; EC 2.8.1.1, 2.8.1.2]
  tusA (F5I99_11200): sulfurtransferase TusA [K04085; EC 2.8.1.-]
  F5I99_12060: SirA family protein [K04085; EC 2.8.1.-]
  dsrH (F5I99_08750): sulfurtransferase complex subunit TusB [K07237]
  tusC (F5I99_08755): sulfurtransferase complex subunit TusC [K07236]
  tusD (F5I99_08760): sulfurtransferase complex subunit TusD [K07235; EC 2.8.1.-]
  F5I99_08745: TusE/DsrC/DsvC family sulfur relay protein [K11179; EC 2.8.1.-]
  mnmA (F5I99_09720): tRNA 2-thiouridine(34) synthase MnmA [K00566; EC 2.8.1.13]
  moaE (F5I99_06100): molybdopterin synthase catalytic subunit MoaE [K03635; EC 2.8.1.12]
  moaA (F5I99_06105): GTP 3',8-cyclase MoaA [K03639; EC 4.1.99.22]
  F5I99_15495: molybdopterin-synthase adenylyltransferase MoeB [K21029; EC 2.7.7.80]
  moaC (F5I99_06095): cyclic pyranopterin monophosphate synthase MoaC [K03637; EC 4.6.1.17]
  moaB (F5I99_06045): molybdenum cofactor biosynthesis protein B [K03638; EC 2.7.7.75]
  thiI (F5I99_11545): tRNA 4-thiouridine(8) synthase ThiI [K03151; EC 2.8.1.4]
  thiS (F5I99_17515): sulfur carrier protein ThiS [K03154]
